Organism: Sedimentitalea nanhaiensis. Proteins placed by automatic annotation (unreviewed entries).

Member: glycine hydroxymethyltransferase (EC 2.1.2.1); D-alanine 2-hydroxymethyltransferase (EC 2.1.2.7). Genes: glyA (SAMN05216236_1581, A0A1I7EB35)
  (6R)-5,10-methylene-5,6,7,8-tetrahydrofolate + glycine + H2O = (6S)-5,6,7,8-tetrahydrofolate + L-serine [RHEA:15481]
  (6R)-5,10-methylene-5,6,7,8-tetrahydrofolate + D-alanine + H2O = 2-methylserine + (6S)-5,6,7,8-tetrahydrofolate [RHEA:10064]
Member: methylenetetrahydrofolate reductase (NADH) (EC 1.5.1.54); methylenetetrahydrofolate reductase [NAD(P)H] (EC 1.5.1.20). Genes: SAMN05216236_104145 (A0A1I6ZJG7)
  (6S)-5-methyl-5,6,7,8-tetrahydrofolate + NAD(+) = (6R)-5,10-methylene-5,6,7,8-tetrahydrofolate + NADH + H(+) [RHEA:19821]
Member: formate--tetrahydrofolate ligase (EC 6.3.4.3). Genes: SAMN05216236_1861 (A0A1I7EDU3)
  (6S)-5,6,7,8-tetrahydrofolate + formate + ATP = (6R)-10-formyltetrahydrofolate + ADP + phosphate [RHEA:20221]
Member: methylenetetrahydrofolate dehydrogenase (NADP(+)) (EC 1.5.1.5); methenyltetrahydrofolate cyclohydrolase (EC 3.5.4.9). Genes: folD (SAMN05216236_15813, A0A1I7EB45), folD (SAMN05216236_15812, A0A1I7EB59)
  (6R)-5,10-methylene-5,6,7,8-tetrahydrofolate + NADP(+) = (6R)-5,10-methenyltetrahydrofolate + NADPH [RHEA:22812]
  (6R)-5,10-methenyltetrahydrofolate + H2O = (6R)-10-formyltetrahydrofolate + H(+) [RHEA:23700]
Member: methenyltetrahydrofolate cyclohydrolase (EC 3.5.4.9); methylenetetrahydrofolate dehydrogenase (NADP(+)) (EC 1.5.1.5). Genes: folD (SAMN05216236_1083, A0A1I7AX30)
  (6R)-5,10-methenyltetrahydrofolate + H2O = (6R)-10-formyltetrahydrofolate + H(+) [RHEA:23700]
  (6R)-5,10-methylene-5,6,7,8-tetrahydrofolate + NADP(+) = (6R)-5,10-methenyltetrahydrofolate + NADPH [RHEA:22812]

Pathway: tetrahydrofolate interconversion (one-carbon metabolism) in Sedimentitalea nanhaiensis.
